L-phenylalanine degradation in Phytopseudomonas argentinensis

Class: Amino-acid degradation. Proteins placed by automatic annotation (unreviewed entries).

Sub-pathway: acetoacetate and fumarate from L-phenylalanine
Step 1 of 6: phenylalanine 4-monooxygenase (EC 1.14.16.1). Genes: SAMN05216602_0024 (A0A1I3GE58)
  (6R)-L-erythro-5,6,7,8-tetrahydrobiopterin + L-phenylalanine + O2 = (4aS,6R)-4a-hydroxy-L-erythro-5,6,7,8-tetrahydrobiopterin + L-tyrosine [RHEA:20273]
